Organism: Candidatus Chromulinivorax destructor. Proteins placed by automatic annotation (unreviewed entries).

Member: glycine hydroxymethyltransferase (EC 2.1.2.1). Genes: glyA (C0J27_03190, A0A345ZBR8)
  (6R)-5,10-methylene-5,6,7,8-tetrahydrofolate + glycine + H2O = (6S)-5,6,7,8-tetrahydrofolate + L-serine [RHEA:15481]

Pathway: tetrahydrofolate interconversion (one-carbon metabolism) in Candidatus Chromulinivorax destructor.
